One subsystem of EMBL GEMs Thermus caliditerrae YIM 77777, a genome-scale metabolic model of Thermus caliditerrae YIM 77777: 8 reactions and 7 genes.
The model file names no subsystems; reactions are grouped by the subsystem or pathway that their identifiers have in BiGG, VMH, KEGG or MetaCyc, so a group may be only a fragment of its pathway.

reaction | equation | compartment | EC | gene rule | PMID
Ribose-5-phosphate isomerase | Alpha-D-Ribose 5-phosphate <=> D-Ribulose 5-phosphate | cytosol | 5.3.1.6 | WP_038045952.1 | -
Ribulose 5-phosphate 3-epimerase | D-Ribulose 5-phosphate <=> D-Xylulose 5-phosphate | cytosol | 5.1.3.1 | WP_038045532.1 | -
Transketolase | Alpha-D-Ribose 5-phosphate + D-Xylulose 5-phosphate <=> Glyceraldehyde 3-phosphate + Sedoheptulose 7-phosphate | cytosol | 2.2.1.1 | WP_038045495.1 | -
Transaldolase | Glyceraldehyde 3-phosphate + Sedoheptulose 7-phosphate <=> D-Erythrose 4-phosphate + D-Fructose 6-phosphate | cytosol | 2.2.1.2 | WP_038046020.1 | -
Sedoheptulose 1,7-bisphosphate D-glyceraldehyde-3-phosphate-lyase | Sedoheptulose 1,7-bisphosphate <=> Dihydroxyacetone phosphate + D-Erythrose 4-phosphate | cytosol | 4.1.2.13 | WP_038045533.1 | -
Transketolase | D-Erythrose 4-phosphate + D-Xylulose 5-phosphate <=> D-Fructose 6-phosphate + Glyceraldehyde 3-phosphate | cytosol | 2.2.1.1 | WP_038045495.1 | -
Phosphofructokinase (s7p) | ATP + Sedoheptulose 7-phosphate => ADP + H+ + Sedoheptulose 1,7-bisphosphate | cytosol | 2.7.1.11 | WP_038048525.1 | -
Sedoheptulose-bisphosphatase | H2O + Sedoheptulose 1,7-bisphosphate => Phosphate + Sedoheptulose 7-phosphate | cytosol | 3.1.3.37 | WP_038045820.1 | -

Subsystem: Pentose phosphate pathway